Polyketide sugar unit biosynthesis - Acidovorax carolinensis NA2
KEGG pathway acid00523
Organism: Acidovorax carolinensis NA2 (Prokaryotes > Bacteria > Betaproteobacteria > Acidovorax)
Projected from a reference pathway through KEGG orthologs, so not all of it need apply to this organism.
Class: Metabolism > Metabolism of terpenoids and polyketides

dTDP-L-Rha biosynthesis, Glc-1P => dTDP-L-Rha (module M00793, complete in this genome):
Step 1: D-Glucose 1-phosphate => dTDP-glucose. dTTP + D-Glucose 1-phosphate <=> Diphosphate + dTDP-glucose (R02328, EC 2.7.7.24). Catalysed by glucose-1-phosphate thymidylyltransferase: CBP33_02595.
Step 2: dTDP-glucose => dTDP-4-oxo-6-deoxy-D-glucose. dTDP-glucose <=> dTDP-4-oxo-6-deoxy-D-glucose + H2O (R06513, EC 4.2.1.46). Catalysed by dTDP-glucose 4,6-dehydratase: CBP33_02575.
Step 3: dTDP-4-oxo-6-deoxy-D-glucose <=> dTDP-4-dehydro-beta-L-rhamnose (R06514, EC 5.1.3.13). Catalysed by dTDP-4-dehydrorhamnose 3,5-epimerase: CBP33_02600.
Step 4: dTDP-4-dehydro-beta-L-rhamnose => dTDP-L-rhamnose. dTDP-L-rhamnose + NADP+ <=> dTDP-4-dehydro-beta-L-rhamnose + NADPH + H+ (R02777, EC 1.1.1.133). Catalysed by dTDP-4-dehydrorhamnose reductase: CBP33_02580.

Modules complete in this genome:
* dTDP-L-Rha biosynthesis, Glc-1P => dTDP-L-Rha (M00793)
